Organism: Gleimia coleocanis DSM 15436. Proteins placed by automatic annotation (unreviewed entries).

Sub-pathway: (R)-pantoate from 3-methyl-2-oxobutanoate
Step 1 of 2: 3-methyl-2-oxobutanoate hydroxymethyltransferase (EC 2.1.2.11). Genes: panB (HMPREF0044_1232, C0W1E2)
  (6R)-5,10-methylene-5,6,7,8-tetrahydrofolate + 3-methyl-2-oxobutanoate + H2O = 2-dehydropantoate + (6S)-5,6,7,8-tetrahydrofolate [RHEA:11824]

Sub-pathway: beta-alanine from L-aspartate
Step 1 of 1: aspartate 1-decarboxylase (EC 4.1.1.11). Genes: panD (HMPREF0044_0240, C0VYK0)
  L-aspartate + H(+) = beta-alanine + CO2 [RHEA:19497]

Sub-pathway: (R)-pantothenate from (R)-pantoate and beta-alanine
Step 1 of 1: pantoate--beta-alanine ligase (AMP-forming) (EC 6.3.2.1). Genes: panC (HMPREF0044_0239, C0VYJ9)
  (R)-pantoate + beta-alanine + ATP = (R)-pantothenate + AMP + diphosphate + H(+) [RHEA:10912]

Pathway: (R)-pantothenate biosynthesis (cofactor biosynthesis) in Gleimia coleocanis DSM 15436.
